S-adenosylmethioninamine biosynthesis in Fusarium gaditjirri

Class: Amine and polyamine biosynthesis. Proteins placed by automatic annotation (unreviewed entries).

Other members. Genes: FGADI_7937 (A0A8H4T3V9)
